# Chloroalkane and chloroalkene degradation - Sedimentisphaera cyanobacteriorum L21-RPul-D3
KEGG pathway pbu00625
Organism: Sedimentisphaera cyanobacteriorum L21-RPul-D3 (Prokaryotes > Bacteria > Planctomycetota > Sedimentisphaera)
The steps and any description are KEGG's general ones. This genome's genes are matched to them by orthology.
Class: Metabolism > Xenobiotics biodegradation and metabolism

[Reactions]
- trans-3-Chloro-2-propene-1-ol => trans-3-Chloroallyl aldehyde. trans-3-Chloro-2-propene-1-ol + NAD+ <=> trans-3-Chloroallyl aldehyde + NADH + H+ (R05233, EC 1.1.1.1). Catalysed by acetaldehyde dehydrogenase / alcohol dehydrogenase: adhE (L21SP3_00501).
- cis-3-Chloro-2-propene-1-ol => cis-3-Chloroallyl aldehyde. cis-3-Chloro-2-propene-1-ol + NAD+ <=> cis-3-Chloroallyl aldehyde + NADH + H+ (R05234, EC 1.1.1.1). Catalysed by acetaldehyde dehydrogenase / alcohol dehydrogenase: adhE.
